Gluconeogenesis in Mucuna pruriens

Class: Carbohydrate biosynthesis. Proteins placed by automatic annotation (unreviewed entries).

Member: phosphoenolpyruvate carboxykinase (ATP) (EC 4.1.1.49). Genes: PCKA (CR513_58492, A0A371EAQ3), PCKA (CR513_30424, A0A371GBX6), PCKA (CR513_14092, A0A371HI89)
  oxaloacetate + ATP = phosphoenolpyruvate + ADP + CO2 [RHEA:18617]
